Selenocysteinyl-tRNA(Sec) biosynthesis in Melospiza melodia

Class: Aminoacyl-tRNA biosynthesis. Proteins placed by automatic annotation (unreviewed entries).

Sub-pathway: selenocysteinyl-tRNA(Sec) from L-seryl-tRNA(Sec) (archaeal/eukaryal route)
Step 2 of 2: O-phospho-L-seryl-tRNA(Sec):L-selenocysteinyl-tRNA synthase (EC 2.9.1.2). Genes: Sepsecs (MELMEL_R04160, A0A7K4PH39)
  O-phospho-L-seryl-tRNA(Sec) + selenophosphate + H2O = L-selenocysteinyl-tRNA(Sec) + 2 phosphate [RHEA:25041]
